AGORA2 Lactobacillus rhamnosus ERR2221226: Squalene and cholesterol synthesis
Organism: Lactobacillus rhamnosus ERR2221226
5 reactions and 5 genes.
Reactions are grouped by the subsystem they have in other AGORA2 strains.

1. Hydroxymethylglutaryl CoA synthase, EC 2.3.3.10
   CoA + H+ + Hydroxymethylglutaryl-CoA <=> Acetoacetyl-CoA + Acetyl-CoA + H2O  (cytoplasm)
   Genes: ERR2221226.contigs.RAST.CDS.284

2. Mevalonate Kinase (ATP) Cytosol
   ATP + (R)-mevalonate => (R)-5-phosphonatomevalonate(3-) + ADP + H+  (cytoplasm)
   Genes: ERR2221226.contigs.RAST.CDS.2928

3. Phosphomevalonate Kinase, Cytosol
   (R)-5-phosphonatomevalonate(3-) + ATP => (R)-5-Diphosphomevalonate + ADP  (cytoplasm)
   Genes: ERR2221226.contigs.RAST.CDS.852

4. Diphosphomevalonate Decarboxylase, Cytosol
   (R)-5-Diphosphomevalonate + ATP => ADP + CO2 + Isopentenyl diphosphate + phosphate  (cytoplasm)
   Genes: ERR2221226.contigs.RAST.CDS.2929

5. Isopentenyl-Diphosphate D-Isomerase, EC 5.3.3.2
   Isopentenyl diphosphate <=> Dimethylallyl diphosphate  (cytoplasm)
   Genes: ERR2221226.contigs.RAST.CDS.2930

Genes: ERR2221226.contigs.RAST.CDS.2929, ERR2221226.contigs.RAST.CDS.284, ERR2221226.contigs.RAST.CDS.2930, ERR2221226.contigs.RAST.CDS.2928, ERR2221226.contigs.RAST.CDS.852